Organism: Acer truncatum
Source: MapMan bin assignment (PLAZA 5.0)

Kinase component (1):
Atru.chr5.3458

Kinase co-activator component (1):
Atru.chr6.1557

MapMan bin: DNA damage response > DNA damage sensing and signalling > DNA damage checkpoint activation > ATR-ATRIP DNA damage sensor complex
Identifier: 14.1.3.1
Parent bin: DNA damage response > DNA damage sensing and signalling > DNA damage checkpoint activation
Child terms with annotated genes: DNA damage response > DNA damage sensing and signalling > DNA damage checkpoint activation > ATR-ATRIP DNA damage sensor complex > kinase component ATR (1); DNA damage response > DNA damage sensing and signalling > DNA damage checkpoint activation > ATR-ATRIP DNA damage sensor complex > kinase co-activator component ATRIP (1)
